Organism: Leadbettera azotonutricia ZAS-9. Proteins placed by automatic annotation (unreviewed entries).

Member: 6-carboxytetrahydropterin synthase (EC 4.1.2.50). Genes: TREAZ_1543 (F5YE12), TREAZ_0075 (F5YFK2)
  7,8-dihydroneopterin 3'-triphosphate + H2O = 6-carboxy-5,6,7,8-tetrahydropterin + triphosphate + acetaldehyde + 2 H(+) [RHEA:27966]

Pathway: 7-cyano-7-deazaguanine biosynthesis (purine metabolism) in Leadbettera azotonutricia ZAS-9.
